Pathway: Aflatoxin biosynthesis - Martes martes (European pine marten)
KEGG pathway mmaq00254
Organism: Martes martes (European pine marten)
Projected from a reference pathway through KEGG orthologs, so not all of it need apply to this organism.
Only part of this genome's gene assignments is listed here.
Class: Metabolism > Biosynthesis of other secondary metabolites

## Reactions
* Acetyl-CoA => Malonyl-CoA. ATP + Acetyl-CoA + HCO3- <=> ADP + Orthophosphate + Malonyl-CoA (R00742, EC 6.4.1.2). Catalysed by acetyl-CoA carboxylase / biotin carboxylase 2: ACACB (308353904).
